Pathway: Folate biosynthesis - Nicotiana sylvestris (wood tobacco)
KEGG pathway nsy00790
Organism: Nicotiana sylvestris (wood tobacco) (Eukaryotes > Plants > Eudicots > Nightshade family)
Projected from a reference pathway through KEGG orthologs, so not all of it need apply to this organism.
Class: Metabolism > Metabolism of cofactors and vitamins

Tetrahydrofolate biosynthesis, GTP => THF (module M00126, complete in this genome)
1) GTP => Formamidopyrimidine nucleoside triphosphate. GTP + H2O <=> Formamidopyrimidine nucleoside triphosphate (R00428, EC 3.5.4.16). Catalysed by GTP cyclohydrolase IA: 104235303.
2) Formamidopyrimidine nucleoside triphosphate => 2,5-Diaminopyrimidine nucleoside triphosphate. Formamidopyrimidine nucleoside triphosphate + H2O <=> 2,5-Diaminopyrimidine nucleoside triphosphate + Formate (R05046, EC 3.5.4.16). Catalysed by GTP cyclohydrolase IA: 104235303.
3) 2,5-Diaminopyrimidine nucleoside triphosphate <=> 2,5-Diamino-6-(5'-triphosphoryl-3',4'-trihydroxy-2'-oxopentyl)-amino-4-oxopyrimidine (R05048, EC 3.5.4.16). Catalysed by GTP cyclohydrolase IA: 104235303.
4) 2,5-Diamino-6-(5'-triphosphoryl-3',4'-trihydroxy-2'-oxopentyl)-amino-4-oxopyrimidine => 7,8-Dihydroneopterin 3'-triphosphate. 7,8-Dihydroneopterin 3'-triphosphate + H2O <=> 2,5-Diamino-6-(5'-triphosphoryl-3',4'-trihydroxy-2'-oxopentyl)-amino-4-oxopyrimidine (R04639, EC 3.5.4.16). Catalysed by GTP cyclohydrolase IA: 104235303.
5) 7,8-Dihydroneopterin 3'-triphosphate => Dihydroneopterin phosphate. Reaction R04638. No gene is listed for this step.
6) Dihydroneopterin phosphate => 7,8-Dihydroneopterin. Reaction R04621. No gene is listed for this step.
* Alternative to steps 5-6: 7,8-Dihydroneopterin 3'-triphosphate => 7,8-Dihydroneopterin. 7,8-Dihydroneopterin 3'-triphosphate + 3 H2O <=> 7,8-Dihydroneopterin + 3 Orthophosphate (R04620, EC 3.1.3.1). Catalysed by alkaline phosphatase D: 104243933.
7) 7,8-Dihydroneopterin => 6-(Hydroxymethyl)-7,8-dihydropterin. 7,8-Dihydroneopterin <=> Glycolaldehyde + 6-(Hydroxymethyl)-7,8-dihydropterin (R03504, EC 4.1.2.25). Catalysed by 7,8-dihydroneopterin aldolase/epimerase/oxygenase: 104227093, 104235873.
8) 6-(Hydroxymethyl)-7,8-dihydropterin => 6-Hydroxymethyl-7,8-dihydropterin diphosphate. ATP + 6-(Hydroxymethyl)-7,8-dihydropterin <=> AMP + 6-Hydroxymethyl-7,8-dihydropterin diphosphate (R03503, EC 2.7.6.3). Catalysed by 2-amino-4-hydroxy-6-hydroxymethyldihydropteridine diphosphokinase / dihydropteroate synthase: 104234368.
9) From the product of step 7: 6-(Hydroxymethyl)-7,8-dihydropterin => Dihydropteroate. 6-(Hydroxymethyl)-7,8-dihydropterin + 4-Aminobenzoate <=> Dihydropteroate + H2O (R03066, EC 2.5.1.15). Catalysed by 2-amino-4-hydroxy-6-hydroxymethyldihydropteridine diphosphokinase / dihydropteroate synthase: 104234368.
10) From the product of step 8: 6-Hydroxymethyl-7,8-dihydropterin diphosphate => Dihydropteroate. 6-Hydroxymethyl-7,8-dihydropterin diphosphate + 4-Aminobenzoate <=> Diphosphate + Dihydropteroate (R03067, EC 2.5.1.15). Catalysed by 2-amino-4-hydroxy-6-hydroxymethyldihydropteridine diphosphokinase / dihydropteroate synthase: 104234368.
11) Dihydropteroate => Dihydrofolate. ATP + Dihydropteroate + L-Glutamate <=> ADP + Orthophosphate + Dihydrofolate (R02237, EC 6.3.2.12, 6.3.2.17). Catalysed by folylpolyglutamate synthase: 104224478, 104233156; dihydrofolate synthase: 104211315.
12) Dihydrofolate <=> Tetrahydrofolate. Tetrahydrofolate + NAD+ <=> Dihydrofolate + NADH + H+ (R00936, EC 1.5.1.3). Catalysed by dihydrofolate reductase / thymidylate synthase: 104226167, 104246758. Alternatively: Tetrahydrofolate + NADP+ <=> Dihydrofolate + NADPH + H+ (R00939, EC 1.5.1.3). Catalysed by dihydrofolate reductase / thymidylate synthase: 104226167, 104246758.

Molybdenum cofactor biosynthesis, GTP => molybdenum cofactor (module M00880, complete in this genome)
1) GTP => (8S)-3',8-Cyclo-7,8-dihydroguanosine 5'-triphosphate. GTP + S-Adenosyl-L-methionine + Reduced acceptor <=> (8S)-3',8-Cyclo-7,8-dihydroguanosine 5'-triphosphate + 5'-Deoxyadenosine + L-Methionine + Acceptor (R09394, EC 4.1.99.22). Catalysed by GTP 3',8-cyclase: 104222058.
2) (8S)-3',8-Cyclo-7,8-dihydroguanosine 5'-triphosphate => Precursor Z. (8S)-3',8-Cyclo-7,8-dihydroguanosine 5'-triphosphate + H2O <=> Precursor Z + Diphosphate (R11372, EC 4.6.1.17). Catalysed by cyclic pyranopterin monophosphate synthase: 104210599.
3) Precursor Z => Molybdopterin. Precursor Z + 2 Thiocarboxy-[sulfur-carrier protein] <=> Molybdopterin + 2 Sulfur-carrier protein (R09395, EC 2.8.1.12). Catalysed by molybdopterin synthase catalytic subunit: 104220616.
4) Molybdopterin => Adenylated molybdopterin. ATP + Molybdopterin <=> Diphosphate + Adenylated molybdopterin (R09726, EC 2.7.7.75). Catalysed by gephyrin: 104217267.
5) Adenylated molybdopterin => Molybdoenzyme molybdenum cofactor. Adenylated molybdopterin + Molybdate <=> Molybdoenzyme molybdenum cofactor + AMP + H2O (R09735, EC 2.10.1.1). Catalysed by gephyrin: 104217267.

Further reactions
* GTP => 2,5-Diamino-6-(5-phospho-D-ribosylamino)pyrimidin-4(3H)-one. GTP + 4 H2O <=> Formate + 2,5-Diamino-6-(5-phospho-D-ribosylamino)pyrimidin-4(3H)-one + 2 Orthophosphate (R00425, EC 3.5.4.25). Catalysed by 3,4-dihydroxy 2-butanone 4-phosphate synthase / GTP cyclohydrolase II: 104226676, 104234158, 104234637.
* 7,8-Dihydroneopterin => 7,8-Dihydroxanthopterin. 7,8-Dihydroneopterin + Oxygen <=> 7,8-Dihydroxanthopterin + Formate + Glycolaldehyde (R11037, EC 1.13.11.81). Catalysed by 7,8-dihydroneopterin aldolase/epimerase/oxygenase: 104227093, 104235873.
* 7,8-Dihydroneopterin <=> 7,8-Dihydromonapterin (R11073, EC 5.1.99.8). Catalysed by 7,8-dihydroneopterin aldolase/epimerase/oxygenase: 104227093, 104235873.
* Dihydrofolate <=> Folate. Dihydrofolate + NAD+ <=> Folate + NADH + H+ (R02235, EC 1.5.1.3). Catalysed by dihydrofolate reductase / thymidylate synthase: 104226167, 104246758.
* Folate => Tetrahydrofolate. Tetrahydrofolate + 2 NAD+ <=> Folate + 2 NADH + 2 H+ (R00937, EC 1.5.1.3). Catalysed by dihydrofolate reductase / thymidylate synthase: 104226167, 104246758.
* Tetrahydrofolate <=> THF-L-glutamate. ATP + Tetrahydrofolate + L-Glutamate <=> ADP + Orthophosphate + THF-L-glutamate (R00942, EC 6.3.2.17). Catalysed by folylpolyglutamate synthase: 104224478, 104233156.
* Folate => Tetrahydrofolate. Tetrahydrofolate + 2 NADP+ <=> Folate + 2 NADPH + 2 H+ (R00940, EC 1.5.1.3). Catalysed by dihydrofolate reductase / thymidylate synthase: 104226167, 104246758.
* Dihydrofolate <=> Folate. Dihydrofolate + NADP+ <=> Folate + NADPH + H+ (R02236, EC 1.5.1.3). Catalysed by dihydrofolate reductase / thymidylate synthase: 104226167, 104246758.
* 6-Pyruvoyltetrahydropterin => 6-Lactoyl-5,6,7,8-tetrahydropterin. 6-Lactoyl-5,6,7,8-tetrahydropterin + NADP+ <=> 6-Pyruvoyltetrahydropterin + NADPH + H+ (R04285, EC 1.1.1.184). Catalysed by carbonyl reductase 1: 104217663, 104220950, 104221924, 104234288.
* 4a-Hydroxytetrahydrobiopterin => Dihydrobiopterin. 4a-Hydroxytetrahydrobiopterin <=> Dihydrobiopterin + H2O (R04734, EC 4.2.1.96). Catalysed by 4a-hydroxytetrahydrobiopterin dehydratase: 104212518, 104223965.
* Sepiapterin => 7,8-Dihydrobiopterin. 7,8-Dihydrobiopterin + NADP+ <=> Sepiapterin + NADPH + H+ (R02975, EC 1.1.1.184). Catalysed by carbonyl reductase 1: 104217663, 104220950, 104221924, 104234288.
* Molybdoenzyme molybdenum cofactor => Thio-molybdenum cofactor. Molybdoenzyme molybdenum cofactor + L-Cysteine + Reduced acceptor + H+ <=> Thio-molybdenum cofactor + L-Alanine + H2O + Acceptor (R11583, EC 2.8.1.9). Catalysed by molybdenum cofactor sulfurtransferase: 104216382.
* Chorismate => 4-Amino-4-deoxychorismate. Chorismate + L-Glutamine <=> 4-Amino-4-deoxychorismate + L-Glutamate (R01716, EC 2.6.1.85). Catalysed by para-aminobenzoate synthetase: 104223640.
* 4-Amino-4-deoxychorismate => 4-Aminobenzoate. 4-Amino-4-deoxychorismate <=> 4-Aminobenzoate + Pyruvate (R05553, EC 4.1.3.38). Catalysed by 4-amino-4-deoxychorismate lyase: 104238705, 104242791.
* THF-polyglutamate <=> THF-polyglutamate. ATP + THF-polyglutamate(n) + L-Glutamate <=> ADP + Orthophosphate + THF-polyglutamate(n+1) (R04241, EC 6.3.2.17). Catalysed by folylpolyglutamate synthase: 104224478, 104233156.
* THF-polyglutamate => Tetrahydrofolate. THF-polyglutamate + (n-1) H2O <=> Tetrahydrofolate + (n-1) L-Glutamate (R04242, EC 3.4.19.9). Catalysed by gamma-glutamyl hydrolase: 104220526, 104249293.

Modules complete in this genome
* Tetrahydrofolate biosynthesis, GTP => THF (M00126)
* Molybdenum cofactor biosynthesis, GTP => molybdenum cofactor (M00880)
